Purine nucleoside salvage in Peptidiphaga gingivicola

Class: Purine metabolism. Proteins placed by automatic annotation (unreviewed entries).

Member: purine-nucleoside phosphorylase (EC 2.4.2.1). Genes: A4H34_06115 (A0A179B4S0)
  a purine 2'-deoxy-D-ribonucleoside + phosphate = a purine nucleobase + 2-deoxy-alpha-D-ribose 1-phosphate [RHEA:36431]
